A KEGG organism pathway
Organism: Nocardioides okcheonensis (Prokaryotes > Bacteria > Actinomycetota > Nocardioides)
Projected from a reference pathway through KEGG orthologs, so not all of it need apply to this organism.

Reaction sequence 1 (genes listed for only part of it):
1) Acetyl-CoA => Pyruvate. 2 Reduced ferredoxin + Acetyl-CoA + CO2 + 2 H+ <=> 2 Oxidized ferredoxin + Pyruvate + CoA (R01196, EC 1.2.7.11). Catalysed by 2-oxoglutarate/2-oxoacid ferredoxin oxidoreductase subunit alpha: LN652_16275; 2-oxoglutarate/2-oxoacid ferredoxin oxidoreductase subunit beta: LN652_16270.
2) Pyruvate => Phosphoenolpyruvate. ATP + Pyruvate + Orthophosphate <=> AMP + Phosphoenolpyruvate + Diphosphate (R00206, EC 2.7.9.1). Catalysed by pyruvate, orthophosphate dikinase: ppdK (LN652_20280).
3) Phosphoenolpyruvate => Oxaloacetate. Reaction R00345. No gene is listed for this step.
- Alternative to steps 2-3: Pyruvate => Oxaloacetate. ATP + Pyruvate + HCO3- <=> ADP + Orthophosphate + Oxaloacetate (R00344, EC 6.4.1.1). Catalysed by pyruvate carboxylase: LN652_18485.
4) Oxaloacetate => (S)-Malate. (S)-Malate + NAD+ <=> Oxaloacetate + NADH + H+ (R00342, EC 1.1.1.37). Catalysed by malate dehydrogenase: LN652_18140.
5) (S)-Malate <=> Fumarate. (S)-Malate <=> Fumarate + H2O (R01082, EC 4.2.1.2). Catalysed by fumarate hydratase, class I: LN652_08355; fumarate hydratase, class II: LN652_08400.
6) Fumarate <=> Succinate. Quinone + Succinate <=> Hydroquinone + Fumarate (R02164, EC 1.3.5.1). Catalysed by succinate dehydrogenase flavoprotein subunit: LN652_18235; succinate dehydrogenase iron-sulfur subunit: LN652_18230; succinate dehydrogenase cytochrome b subunit: LN652_18240.
7) Succinate => Succinyl-CoA. ATP + Succinate + CoA <=> ADP + Orthophosphate + Succinyl-CoA (R00405, EC 6.2.1.5). Catalysed by succinyl-CoA synthetase alpha subunit: sucD (LN652_18090); succinyl-CoA synthetase beta subunit: sucC (LN652_18085).
8) Succinyl-CoA => 2-Oxoglutarate. 2 Reduced ferredoxin + Succinyl-CoA + CO2 + 2 H+ <=> 2 Oxidized ferredoxin + 2-Oxoglutarate + CoA (R01197, EC 1.2.7.11, 1.2.7.3). Catalysed by 2-oxoglutarate/2-oxoacid ferredoxin oxidoreductase subunit alpha: LN652_16275; 2-oxoglutarate/2-oxoacid ferredoxin oxidoreductase subunit beta: LN652_16270.
9) 2-Oxoglutarate => Isocitrate. Isocitrate + NADP+ <=> 2-Oxoglutarate + CO2 + NADPH + H+ (R00267, EC 1.1.1.42). Catalysed by isocitrate dehydrogenase: LN652_18155.
10) Isocitrate => cis-Aconitate. Isocitrate <=> cis-Aconitate + H2O (R01900, EC 4.2.1.3). Catalysed by aconitate hydratase A / 2-methylisocitrate dehydratase: acnA (LN652_01520).
11) cis-Aconitate => Citrate. Citrate <=> cis-Aconitate + H2O (R01325, EC 4.2.1.3). Catalysed by aconitate hydratase A / 2-methylisocitrate dehydratase: acnA.
12) Citrate => (3S)-Citryl-CoA. Reaction R01322. No gene is listed for this step.
13) (3S)-Citryl-CoA => Oxaloacetate + Acetyl-CoA. Reaction R00354. No gene is listed for this step.

Further reactions:
- (S)-Methylmalonyl-CoA => (R)-Methylmalonyl-CoA. (R)-Methylmalonyl-CoA <=> (S)-Methylmalonyl-CoA (R02765, EC 5.1.99.1). Catalysed by methylmalonyl-CoA/ethylmalonyl-CoA epimerase: mce (LN652_20250).
- (R)-Methylmalonyl-CoA <=> Succinyl-CoA (R00833, EC 5.4.99.2). Catalysed by methylmalonyl-CoA mutase: LN652_18245, scpA (LN652_18250).
- L-Malyl-CoA <=> Acetyl-CoA + Glyoxylate (R00473, EC 4.1.3.24). Catalysed by malyl-CoA/(S)-citramalyl-CoA lyase: LN652_11495.
- Propanoyl-CoA => L-erythro-3-Methylmalyl-CoA. Propanoyl-CoA + Glyoxylate <=> L-erythro-3-Methylmalyl-CoA (R00934, EC 4.1.3.24). Catalysed by malyl-CoA/(S)-citramalyl-CoA lyase: LN652_11495.
- L-erythro-3-Methylmalyl-CoA => 2-Methylfumaryl-CoA. L-erythro-3-Methylmalyl-CoA <=> 2-Methylfumaryl-CoA + H2O (R05076, EC 4.2.1.148). Catalysed by 2-methylfumaryl-CoA hydratase: LN652_19075.
- (3S)-Citramalyl-CoA <=> Acetyl-CoA + Pyruvate (R00237, EC 4.1.3.25). Catalysed by malyl-CoA/(S)-citramalyl-CoA lyase: LN652_11495.
- Acetoacetyl-CoA => Acetyl-CoA. 2 Acetyl-CoA <=> CoA + Acetoacetyl-CoA (R00238, EC 2.3.1.9). Catalysed by acetyl-CoA C-acetyltransferase: LN652_01630, LN652_07065, LN652_12160, LN652_20255.
- Formate + Tetrahydrofolate => 10-Formyltetrahydrofolate. Tetrahydrofolate + Formate + ATP <=> ADP + Orthophosphate + 10-Formyltetrahydrofolate (R00943, EC 6.3.4.3). Catalysed by formate--tetrahydrofolate ligase: LN652_16540.
- 10-Formyltetrahydrofolate => 5,10-Methenyltetrahydrofolate. 5,10-Methenyltetrahydrofolate + H2O <=> 10-Formyltetrahydrofolate + H+ (R01655, EC 3.5.4.9). Catalysed by methylenetetrahydrofolate dehydrogenase (NADP+) / methenyltetrahydrofolate cyclohydrolase: LN652_18130.
- 5,10-Methenyltetrahydrofolate => 5,10-Methylenetetrahydrofolate. 5,10-Methylenetetrahydrofolate + NADP+ <=> 5,10-Methenyltetrahydrofolate + NADPH (R01220, EC 1.5.1.5). Catalysed by methylenetetrahydrofolate dehydrogenase (NADP+) / methenyltetrahydrofolate cyclohydrolase: LN652_18130.
- 5,10-Methylenetetrahydrofolate => 5-Methyltetrahydrofolate. 5-Methyltetrahydrofolate + NAD+ <=> 5,10-Methylenetetrahydrofolate + NADH + H+ (R07168, EC 1.5.1.54). Catalysed by methylenetetrahydrofolate reductase (NADH): metF (LN652_04975), LN652_16495.
- Acetate => Acetyl-CoA. ATP + Acetate + CoA <=> AMP + Diphosphate + Acetyl-CoA (R00235, EC 6.2.1.1). Catalysed by acetyl-CoA synthetase: LN652_00175, acs (LN652_14975).

The pathway described above: Carbon fixation pathways in prokaryotes - Nocardioides okcheonensis
KEGG pathway noq00720
Class: Metabolism > Energy metabolism
